# RNA biosynthesis > RNA polymerase II-dependent transcription > transcription co-activation > SAGA complex > DUB histone deubiquitinating module > component UBP22

Organism: Chenopodium quinoa
Source: MapMan bin assignment (MapMan store resource 546)

Genes assigned to this bin (2):
- aur62024790-ra
- aur62032431-ra

Identifier: 15.3.4.3.2.2
Parent bin: RNA biosynthesis > RNA polymerase II-dependent transcription > transcription co-activation > SAGA complex > DUB histone deubiquitinating module
